Pathway: Exopolysaccharide biosynthesis - Candidatus Lokiarchaeum ossiferum
KEGG pathway lob00543
Organism: Candidatus Lokiarchaeum ossiferum (Prokaryotes > Archaea > Promethearchaeota > Lokiarchaeum)
Derived from the reference map by orthology, which does not show that the pathway is active here.
Class: Metabolism > Glycan biosynthesis and metabolism

[Genes]
  NEF87_002849: 2,3,4,5-tetrahydropyridine-2,6-dicarboxylate N-acetyltransferase [K00640; EC 2.3.1.30]
